A KEGG organism pathway
Organism: Croceibacter atlanticus (Prokaryotes > Bacteria > Bacteroidota > Croceibacter)
Projected from a reference pathway through KEGG orthologs, so not all of it need apply to this organism.

## Reactions
  3-Hydroxy-3-(4-methylpent-3-en-1-yl)glutaryl-CoA => 7-Methyl-3-oxo-6-octenoyl-CoA. 3-Hydroxy-3-(4-methylpent-3-en-1-yl)glutaryl-CoA <=> 7-Methyl-3-oxo-6-octenoyl-CoA + Acetate (R08090, EC 4.1.3.4). Catalysed by hydroxymethylglutaryl-CoA lyase: CA2559_08456.
  7-Methyl-3-oxo-6-octenoyl-CoA => 5-Methylhex-4-enoyl-CoA. 7-Methyl-3-oxo-6-octenoyl-CoA + CoA <=> 5-Methylhex-4-enoyl-CoA + Acetyl-CoA (R08091, EC 2.3.1.16). Catalysed by acetyl-CoA acyltransferase: CA2559_06175.
  5-Methyl-3-oxo-4-hexenoyl-CoA => 3-Methylcrotonyl-CoA. 5-Methyl-3-oxo-4-hexenoyl-CoA + CoA <=> 3-Methylcrotonyl-CoA + Acetyl-CoA (R08095, EC 2.3.1.16). Catalysed by acetyl-CoA acyltransferase: CA2559_06175.

This pathway is Pinene, camphor and geraniol degradation - Croceibacter atlanticus.
KEGG pathway cat00907
Class: Metabolism > Metabolism of terpenoids and polyketides
